# Quorum sensing - Xanthomonas citri subsp. citri 306
KEGG pathway xct02024
Organism: Xanthomonas citri subsp. citri 306 (Prokaryotes > Bacteria > other Gammaproteobacteria > Xanthomonas)
Projected from a reference pathway through KEGG orthologs, so not all of it need apply to this organism.
Class: Cellular Processes > Cellular community - prokaryotes

Quorum sensing (QS) is a regulatory system that allows bacteria to share information about cell density and adjust gene expression accordingly. All QS bacteria produce and release chemical signal molecules called autoinducers (AIs) that increase in concentration as a function of cell density. The most commonly studied AIs belong to one of the following three categories: acylated homoserine lactones, also referred to as AI-1, used by Gram-negative bacteria; peptide signals, used by Gram-positive bacteria; and AI-2, used by both Gram-negative and Gram-positive bacteria. QS can be divided into at least 4 steps: production of AIs by the bacterial cell; release of AIs, either actively or passively, into the surrounding environment; recognition of AIs by specific receptors; and leading to changes in gene regulation once they exceed a threshold concentration. The processes controlled by QS include virulence, competence, conjugation, antibiotic production, motility, sporulation, and biofilm formation.

Interactions and regulation (reference wiring, genes placed by orthology):
Key: -> activation, -| inhibition, => induced expression, =| repressed expression, --- binding, -+- dissociation, ..> indirect effect, -/- lost interaction, ... state change.
J151_02036 [ACSL] is linked to J151_02034 [rpfC] via cis-11-Methyl-2-dodecenoic acid
J151_02034 [rpfC] -> J151_02033 [rpfG] (phosphorylation)
J151_02033 [rpfG] ..> J151_03711 [xagA]; J151_03710 [xagB]; J151_03709 [xagC]; J151_01952 [gmuG]
J151_02035 [rpfF] is linked to J151_02034 [rpfC] via cis-11-Methyl-2-dodecenoic acid
J151_00606 [crp] => J151_03029 [zur]

Genes:
J151_01890: RNA-binding protein Hfq [K03666]
J151_00599: anthranilate synthase, component I [K01657; EC 4.1.3.27]
J151_00601: anthranilate synthase, component II [K01658; EC 4.1.3.27]
J151_00667: 3-deoxy-D-arabinoheptulosonate-7-phosphate synthase [K01626; EC 2.5.1.54]
J151_01127: 3-deoxy-D-arabinoheptulosonate-7-phosphate synthase [K01626; EC 2.5.1.54]
J151_00884: response regulator with CheY-like receiver domain and winged-helix DNA-binding domain [K07667]
J151_02544: pectate lyase [K01728; EC 4.2.2.2]
J151_03171: pectate lyase [K01728; EC 4.2.2.2]
J151_03747: pectate lyase [K01728; EC 4.2.2.2]
J151_02035: enoyl-CoA hydratase/carnithine racemase [K13816]
J151_00588: griselysin [K20273]
J151_02036: acyl-CoA synthetase (AMP-forming)/AMP-acid ligase II [K01897; EC 6.2.1.3]
J151_02034: signal transduction histidine kinase [K10715; EC 2.7.13.3]
J151_02033: response regulator containing a CheY-like receiver domain and an HD-GYP domain [K13815]
J151_00606: cAMP-binding protein [K10914]
J151_03029: zinc uptake regulator, Fur family [K09823]
J151_03711: hypothetical protein [K20326]
J151_03710: glycosyl transferase [K20327]
J151_03709: hypothetical protein [K20328]
J151_01952: hypothetical protein [K01218; EC 3.2.1.78]
J151_03970: GTP cyclohydrolase II [K01497; EC 3.5.4.25]
J151_00869: pyrimidine deaminase [K11752; EC 3.5.4.26, 1.1.1.193]
J151_01591: outer membrane protein [K18139]
J151_03025: outer membrane protein [K18139]
J151_00983: ABC-type dipeptide transport system, periplasmic component [K02035]
J151_00984: ABC-type dipeptide/oligopeptide/nickel transport system, permease component [K02033]
J151_00985: ABC-type dipeptide/oligopeptide/nickel transport system, permease component [K02034]
J151_00987: ATPase component of various ABC-type transport systems with duplicated ATPase domain [K02031, K02032]
J151_04556: protein translocase subunit yidC [K03217]
J151_01054: subtilisin-like serine protease [K14645; EC 3.4.21.-]
J151_01055: hypothetical protein [K14645; EC 3.4.21.-]
J151_01056: subtilisin-like serine protease [K14645; EC 3.4.21.-]
J151_03730: subtilisin-like serine protease [K14645; EC 3.4.21.-]
J151_03732: subtilisin-like serine protease [K14645; EC 3.4.21.-]
J151_01085: protein translocase subunit secE/sec61 gamma [K03073]
J151_02886: protein translocase subunit secG [K03075]
J151_01119: protein translocase subunit secY/sec61 alpha [K03076]
J151_02688: protein translocase subunit yajC [K03210]
J151_00913: protein translocase subunit secA [K03070; EC 7.4.2.8]
J151_02733: signal recognition particle-docking protein FtsY [K03110]
J151_00338: protein translocase subunit secB [K03071]
J151_01431: signal recognition particle subunit FFH/SRP54 (srp54) [K03106; EC 3.6.5.4]
J151_01150: phospholipase [K01114; EC 3.1.4.3]

Compounds on the reference map, across all species:
Oxygen; Orthophosphate; Sulfate; Succinate semialdehyde; 4-Aminobutanoate; L-Noradrenaline; L-Adrenaline; L-Fucose; N-Butyryl-L-homoserine lactone; N-(3-Oxooctanoyl)homoserine lactone; N-Heptanoylhomoserine lactone; N-(3-Hydroxy-7-cis-tetradecenoyl)homoserine lactone; 2-Heptyl-3-hydroxy-quinolone; AI-2; 3',5'-Cyclic diGMP; CAI-1; N-Acyl-L-homoserine lactone; cis-11-Methyl-2-dodecenoic acid; 2-Heptyl-4(1H)-quinolone; N-(4-Coumaroyl)-L-homoserine lactone; (4S)-4-Hydroxy-5-phosphooxypentane-2,3-dione; N-(3-Hydroxybutanoyl)-L-homoserine lactone; N-Hexanoyl-L-homoserine lactone; N-(3-Oxohexanoyl)-L-homoserine lactone; N-Octanoyl-L-homoserine lactone; N-3-Hydroxyoctanoyl-L-homoserine lactone; N-3-Oxo-dodecanoyl-L-homoserine lactone; cis-2-Dodecenoic acid; AIP-1; CSP; CSP; Blp; SHP2; SHP3; cCF10; iCF10; cAD1; iAD1; ComX pheromone; PhrA pentapeptide; PhrC pentapeptide; PhrE pentapeptide; PhrF pentapeptide; PhrG pentapeptide; PhrH pentapeptide; PhrK pentapeptide; NprX peptide; PapR peptide; AIP-2; AIP-3; AIP-4; AgrD peptide; AgrD1 peptide; GBAP; R-THMF

Related pathways:
Flagellar assembly
